# Chromatin organisation > DNA methylation > RNA-directed DNA methylation (RdDM) pathway > downstream SUVH-DNAJ methylation reader complex > chaperone component DNAJ1/2

Organism: Sequoiadendron giganteum
Source: MapMan bin assignment (PLAZA 5.0)

Genes assigned to this bin (1):
- SEGI_12744

Identifier: 12.5.1.16.2
Parent bin: Chromatin organisation > DNA methylation > RNA-directed DNA methylation (RdDM) pathway > downstream SUVH-DNAJ methylation reader complex
